EMBL GEMs Tolypothrix bouteillei VB521301: Folate Metabolism
Organism: Tolypothrix bouteillei VB521301
12 reactions and 14 genes.
The model file names no subsystems; reactions are grouped by the subsystem or pathway that their identifiers have in BiGG, VMH, KEGG or MetaCyc, so a group may be only a fragment of its pathway.

reaction | equation | compartment | EC | gene rule | PMID
AKP1: Alkaline phosphatase  Dihydroneopterin | 2-Amino-4-hydroxy-6-(erythro-1,2,3-trihydroxypropyl)dihydropteridine triphosphate + 3 H2O -> Dihydroneopterin + 2 H+ + 3 Phosphate | cytosol | 3.1.3.1 | WP_038079444.1 | -
GCALDD: Glycolaldehyde dehydrogenase | Glycolaldehyde + H2O + NAD+ -> Glycolate + 2 H+ + NADH | cytosol | 1.2.1.21 | WP_038075203.1 or WP_038088466.1 or WP_038105972.1 or WP_050045934.1 | -
HPPK: 2-amino-4-hydroxy-6-hydroxymethyldihydropteridine diphosphokinase | ATP + 2 Amino 4 hydroxy 6 hydroxymethyl 7 8 dihydropteridine -> AMP + H+ + 2 Amino 4 hydroxy 6 hydroxymethyl 7 8 dihydropteridine diphosphate | cytosol | - | WP_038075367.1 | -
FOLD3: Dihydropteroate synthase | 4-Aminobenzoate + 2 Amino 4 hydroxy 6 hydroxymethyl 7 8 dihydropteridine diphosphate -> Dihydropteroate + Diphosphate | cytosol | 2.5.1.15 | WP_038075367.1 | -
FOMETRi: Aminomethyltransferase | 5-Formyltetrahydrofolate + H+ -> H2O + 5,10-Methenyltetrahydrofolate | cytosol | 2.1.2.10 | WP_038078602.1 or WP_038084395.1 | -
MTHFC: Methenyltetrahydrofolate cyclohydrolase | H2O + 5,10-Methenyltetrahydrofolate <-> 10-Formyltetrahydrofolate + H+ | cytosol | 3.5.4.9 | WP_038090845.1 | -
FTHFD: Formyltetrahydrofolate deformylase | 10-Formyltetrahydrofolate + H2O -> Formate + H+ + 5,6,7,8-Tetrahydrofolate | cytosol | 3.5.1.10 | WP_038079207.1 | -
GLYCL: Glycine Cleavage System | Glycine + NAD+ + 5,6,7,8-Tetrahydrofolate -> CO2 + 5,10-Methylenetetrahydrofolate + NADH + Ammonium | cytosol | 2.1.2.10 | WP_038084340.1 and WP_038084395.1 and WP_038085193.1 and WP_050045703.1 | -
MTHFD: Methylenetetrahydrofolate dehydrogenase (NADP) | 5,10-Methylenetetrahydrofolate + NADP+ <-> 5,10-Methenyltetrahydrofolate + NADPH | cytosol | 1.5.1.5 | WP_038090845.1 | -
THFAT: Tetrahydrofolate aminomethyltransferase | H2O + 5,10-Methenyltetrahydrofolate -> 5-Formyltetrahydrofolate + H+ | cytosol | 2.1.2.10 | - | -
FTHFCL: 5 formethyltetrahydrofolate cyclo ligase | 5-Formyltetrahydrofolate + ATP -> ADP + 5,10-Methenyltetrahydrofolate + Phosphate | cytosol | 6.3.3.2 | WP_038078602.1 | -
MTHFR3: 5 10 methylenetetrahydrofolatereductase  NADPH | 2 H+ + 5,10-Methylenetetrahydrofolate + NADPH -> 5-Methyltetrahydrofolate + NADP+ | cytosol | 1.5.1.20 | WP_038079966.1 | -